Valine, leucine and isoleucine degradation in Geobacter sulfurreducens PCA
Subsystem of EMBL GEMs Geobacter sulfurreducens PCA, a genome-scale metabolic model of Geobacter sulfurreducens PCA. It holds 3 reactions and 5 genes.
The model file names no subsystems; reactions are grouped by the subsystem or pathway that their identifiers have in BiGG, VMH, KEGG or MetaCyc, so a group may be only a fragment of its pathway.

reaction | equation | compartment | EC | gene rule | PMID
2-oxoisovalerate dehydrogenase (acylating; 4-methyl-2-oxopentaoate) | 4-Methyl-2-oxopentanoate + CoA + NAD+ -> CO2 + NADH + Isovaleryl-CoA | cytosol | 1.2.1.25 | (NP_953492.1 and NP_953699.1 and NP_953700.1 and NP_953701.1) or (NP_953634.1 and NP_953699.1 and NP_953700.1 and NP_953701.1) | -
2-oxoisovalerate dehydrogenase (acylating; 3-methyl-2-oxobutanoate) | 3-Methyl-2-oxobutanoate + CoA + NAD+ -> CO2 + NADH + Isobutyryl-CoA | cytosol | 1.2.1.25 | (NP_953492.1 and NP_953699.1 and NP_953700.1 and NP_953701.1) or (NP_953634.1 and NP_953699.1 and NP_953700.1 and NP_953701.1) | -
2-oxoisovalerate dehydrogenase (acylating; 3-methyl-2-oxopentanoate) | (S)-3-Methyl-2-oxopentanoate + CoA + NAD+ -> CO2 + NADH + 2-Methylbutanoyl-CoA | cytosol | 1.2.1.25 | (NP_953492.1 and NP_953699.1 and NP_953700.1 and NP_953701.1) or (NP_953634.1 and NP_953699.1 and NP_953700.1 and NP_953701.1) | -

Genes: NP_953492.1, NP_953699.1, NP_953700.1, NP_953701.1, NP_953634.1